Ethanol GABA Agonist Action Pathway (SMP0125151)

Organism: Homo sapiens
Category: Drug Action

Summary
Ethanol, commonly seen in the form of various alcohols as well as hand sanitizer, is a drug that is injected intrathecally. Ethanol's effects are mainly seen in the brain where it binds to many receptors. The main effects are seen by the binding to GABA receptors, glycine receptors, and glutamate receptors. Ethanol binds to GABA receptors between the alpha and beta subunits, causing them to open more frequently, causing a higher concentration of chloride ions in the post-synaptic neuron. This high concentration of chloride ions causes hyperpolarization of the neuron. Hyperpolarization prevents depolarization and excitability of the neuron which causes a sedative effect in the brain.

Proteins
Gamma-aminobutyric acid receptor subunit beta-2 (GABRB2, P47870); Gamma-aminobutyric acid receptor subunit gamma-2 (GABRG2, P18507); Gamma-aminobutyric acid receptor subunit alpha-1 (GABRA1, P14867); Adenylate cyclase type 1 (ADCY1, Q08828); Vesicular inhibitory amino acid transporter (SLC32A1, Q9H598); Voltage-dependent P/Q-type calcium channel subunit alpha-1A (CACNA1A, O00555); Glutamate decarboxylase 1 (GAD1, Q99259)

Genes in the diagram
GABBR2

Compounds and other labels in the diagram
Adenosine triphosphate; Calcium; Carbon dioxide; Chloride ion; Ethanol; L-Glutamic acid; Magnesium; Pyridoxal 5'-phosphate; Pyrophosphate; γ-Aminobutyric acid

Reactions among these elements
1. Adenosine triphosphate => cAMP + Pyrophosphate; catalysed by Adenylate cyclase type 1 (ADCY1), Adenylyl cyclase complex (ADCY1, ADCY2, ADCY3, ADCY5, ADCY6, ADCY7, ADCY8, ADCY9, ADCY4)
2. Adenosine triphosphate => cAMP + 2 Phosphate; catalysed by Adenylate cyclase type 1 (ADCY1)
3. L-Glutamic acid <=> γ-Aminobutyric acid + Carbon dioxide; catalysed by Glutamate decarboxylase 1 (GAD1)

References
PMID 31510000, PMID 17128954, PMID 17591544, PMID 11752352, PMID 21262851, PMID 12921221, PMID 29126136, PMID 2465923, PMID 15489334, PMID 2847710, PMID 25124326, PMID 27789573, PMID 8264558, PMID 11328646, PMID 16924025, PMID 20485450, PMID 8088791, PMID 1549570, PMID 1683462